A KEGG organism pathway
Organism: Caldicellulosiruptor morganii (Prokaryotes > Bacteria > other Bacillota > Caldicellulosiruptor)
Projected from a reference pathway through KEGG orthologs, so not all of it need apply to this organism.

Genes:
- OTK00_001645: DNA-3-methyladenine glycosylase 2 family protein [K03660; EC 3.2.2.-, 4.2.99.18]
- nth (OTK00_001091): endonuclease III [K10773; EC 3.2.2.-, 4.2.99.18]
- OTK00_000780: uracil-DNA glycosylase [K21929; EC 3.2.2.27]
- OTK00_000914: TIM barrel protein [K01151; EC 3.1.21.2]
- polA (OTK00_001115): DNA polymerase I [K02335; EC 2.7.7.7]
- recJ (OTK00_000541): single-stranded-DNA-specific exonuclease RecJ [K07462; EC 3.1.-.-]
- ligA (OTK00_001461): NAD-dependent DNA ligase LigA [K01972; EC 6.5.1.2]

Name of this pathway: Base excision repair - Caldicellulosiruptor morganii
KEGG pathway cmor03410
Class: Genetic Information Processing > Replication and repair

Base excision repair (BER) is the predominant DNA damage repair pathway for the processing of small base lesions, derived from oxidation and alkylation damages. BER is normally defined as DNA repair initiated by lesion-specific DNA glycosylases and completed by either of the two sub-pathways: short-patch BER where only one nucleotide is replaced and long-patch BER where 2-13 nucleotides are replaced. Each sub-pathway of BER relies on the formation of protein complexes that assemble at the site of the DNA lesion and facilitate repair in a coordinated fashion. This process of complex formation appears to provide an increase in specificity and efficiency to the BER pathway, thereby facilitating the maintenance of genome integrity by preventing the accumulation of highly toxic repair intermediates.
